Pathway: Mismatch repair - Streptococcus dentalis
KEGG pathway sden03430
Organism: Streptococcus dentalis (Prokaryotes > Bacteria > Bacilli > Streptococcus)
Derived from the reference map by orthology, which does not show that the pathway is active here.
Class: Genetic Information Processing > Replication and repair

[Genes]
* mutS (SM121_02555): (GenBank) DNA mismatch repair protein MutS [K03555]
* SM121_03455: endonuclease MutS2 [K07456]
* mutL (SM121_02570): (GenBank) DNA mismatch repair endonuclease MutL [K03572]
* pcrA (SM121_08025): (GenBank) DNA helicase PcrA [K03657; EC 5.6.2.4]
* xseA (SM121_08850): (GenBank) exodeoxyribonuclease VII large subunit [K03601; EC 3.1.11.6]
* SM121_08845: exodeoxyribonuclease VII small subunit [K03602; EC 3.1.11.6]
* recJ (SM121_05550): (GenBank) single-stranded-DNA-specific exonuclease RecJ [K07462; EC 3.1.-.-]
* SM121_01005: single-stranded DNA-binding protein [K03111]
* SM121_03810: single-stranded DNA-binding protein [K03111]
* ssb (SM121_04715): (GenBank) single-stranded DNA-binding protein [K03111]
* SM121_08050: DNA polymerase III subunit alpha [K02337; EC 2.7.7.7]
* SM121_00585: PolC-type DNA polymerase III [K03763; EC 2.7.7.7]
* dnaN (SM121_02210): (GenBank) DNA polymerase III subunit beta [K02338; EC 2.7.7.7]
* dnaX (SM121_05640): (GenBank) DNA polymerase III subunit gamma/tau [K02343; EC 2.7.7.7]
* holA (SM121_08415): (GenBank) DNA polymerase III subunit delta [K02340; EC 2.7.7.7]
* SM121_04480: DNA polymerase III subunit delta' [K02341; EC 2.7.7.7]
* SM121_03335: 3'-5' exonuclease [K02342; EC 2.7.7.7]
* ligA (SM121_07725): (GenBank) NAD-dependent DNA ligase LigA [K01972; EC 6.5.1.2]
* SM121_09150: DNA adenine methylase [K06223; EC 2.1.1.72]
